Protein biosynthesis > organelle machinery > mitochondrial ribosome > large ribosomal subunit proteome > component mtRPL29
Triticum turgidum, MapMan bin assignment (PLAZA 5.0)

Identifier: 17.7.1.1.26
Parent bin: Protein biosynthesis > organelle machinery > mitochondrial ribosome > large ribosomal subunit proteome

Genes assigned to this bin (3):
- TRITD3Bv1G027970
- TRITD4Av1G247260
- TRITD7Av1G015210
